Galactose metabolism in Streptococcus parasanguinis ATCC 15912

Class: Carbohydrate metabolism. Proteins placed by automatic annotation (unreviewed entries).

Member: galactokinase (EC 2.7.1.6). Genes: galK (HMPREF0833_10742, F8DJ32)
  alpha-D-galactose + ATP = alpha-D-galactose 1-phosphate + ADP + H(+) [RHEA:13553]
Member: UDP-glucose--hexose-1-phosphate uridylyltransferase (EC 2.7.7.12). Genes: galT (HMPREF0833_10740, F8DJ31)
  alpha-D-galactose 1-phosphate + UDP-alpha-D-glucose = alpha-D-glucose 1-phosphate + UDP-alpha-D-galactose [RHEA:13989]
Member: UDP-glucose 4-epimerase (EC 5.1.3.2). Genes: galE (HMPREF0833_10286, F8DFZ7), galE (HMPREF0833_10739, F8DI58)
  UDP-alpha-D-glucose = UDP-alpha-D-galactose [RHEA:22168]
